Gluconeogenesis in Oxalobacter formigenes OXCC13

Class: Carbohydrate biosynthesis. Proteins placed by automatic annotation (unreviewed entries).

Member: pyruvate, water dikinase (EC 2.7.9.2). Genes: ppsA (OFBG_00283, C3X7S9)
  pyruvate + ATP + H2O = phosphoenolpyruvate + AMP + phosphate + 2 H(+) [RHEA:11364]
Member: glucose-6-phosphate isomerase (EC 5.3.1.9). Genes: pgi (OFBG_00140, C3X7D6)
  alpha-D-glucose 6-phosphate = beta-D-fructose 6-phosphate [RHEA:11816]
Member: triose-phosphate isomerase (EC 5.3.1.1). Genes: tpiA (OFBG_01377, C3XAX3)
  D-glyceraldehyde 3-phosphate = dihydroxyacetone phosphate [RHEA:18585]
